Cell division > cell cycle organisation > metaphase to anaphase transition
Marchantia polymorpha, MapMan bin assignment (MapMan store resource 538)

Identifier: 13.2.4
Parent bin: Cell division > cell cycle organisation
Child terms with annotated genes: Cell division > cell cycle organisation > metaphase to anaphase transition > Anaphase-Promoting Complex/Cyclosome (APC/C)-dependent ubiquitination (13); Cell division > cell cycle organisation > metaphase to anaphase transition > transcription factor (DEL) (2); Cell division > cell cycle organisation > metaphase to anaphase transition > regulatory protein (OSD1/UVI4) (3)

Cell division > cell cycle organisation > metaphase to anaphase transition > Anaphase-Promoting Complex/Cyclosome (APC/C)-dependent ubiquitination (13):
- mapoly0038s0098
- mapoly0091s0003
- mapoly0145s0019
- mapoly0007s0190
- mapoly0024s0107
- mapoly0044s0071
- mapoly0122s0055
- mapoly0106s0034
- mapoly0089s0046
- mapoly0003s0303
- mapoly0073s0077
- mapoly0033s0088
- mapoly0007s0003

Cell division > cell cycle organisation > metaphase to anaphase transition > transcription factor (DEL) (2):
- mapoly0159s0029
- mapoly0198s0008

Cell division > cell cycle organisation > metaphase to anaphase transition > regulatory protein (OSD1/UVI4) (3):
- mapoly0005s0010
- mapoly0055s0063
- mapoly0055s0064
